Lipoprotein biosynthesis (signal peptide cleavage) in Desulfoluna spongiiphila

Class: Protein modification. Proteins placed by automatic annotation (unreviewed entries).

Other members. Genes: lspA (SAMN05216233_13026, A0A1G5JGI2)
